UDP-N-acetyl-alpha-D-glucosamine biosynthesis in Monilinia fructigena

Class: Nucleotide-sugar biosynthesis. Proteins placed by automatic annotation (unreviewed entries).

Sub-pathway: N-acetyl-alpha-D-glucosamine 1-phosphate from alpha-D-glucosamine 6-phosphate (route I)
Step 1 of 2: glucosamine-phosphate N-acetyltransferase (EC 2.3.1.4). Genes: DID88_004640 (A0A395IT31)
  D-glucosamine 6-phosphate + acetyl-CoA = N-acetyl-D-glucosamine 6-phosphate + CoA + H(+) [RHEA:10292]

Sub-pathway: alpha-D-glucosamine 6-phosphate from D-fructose 6-phosphate
Step 1 of 1: glutamine--fructose-6-phosphate transaminase (isomerizing) (EC 2.6.1.16). Genes: DID88_005030 (A0A395IRI9)
  D-fructose 6-phosphate + L-glutamine = D-glucosamine 6-phosphate + L-glutamate [RHEA:13237]

Not placed at a step:
Other members. Genes: DID88_006472 (A0A395IJT1)
